D-ribose degradation in Lentibacillus persicus

Class: Carbohydrate metabolism. Proteins placed by automatic annotation (unreviewed entries).

Sub-pathway: D-ribose 5-phosphate from beta-D-ribopyranose
Step 1 of 2: D-ribose pyranase (EC 5.4.99.62). Genes: rbsD (SAMN05216238_11029, A0A1I1YPB6)
  beta-D-ribopyranose = beta-D-ribofuranose [RHEA:25432]
Step 2 of 2: ribokinase (EC 2.7.1.15). Genes: rbsK (SAMN05216238_11028, A0A1I1YQ34)
  D-ribose + ATP = D-ribose 5-phosphate + ADP + H(+) [RHEA:13697]
